IMP biosynthesis via de novo pathway in Levilactobacillus senmaizukei DSM 21775 = NBRC 103853

Class: Purine metabolism. Proteins placed by automatic annotation (unreviewed entries).

Sub-pathway: 5-amino-1-(5-phospho-D-ribosyl)imidazole-4-carboxamide from 5-amino-1-(5-phospho-D-ribosyl)imidazole-4-carboxylate
Step 2 of 2: adenylosuccinate lyase (EC 4.3.2.2). Genes: FD13_GL001291 (A0A0R2DFW8)
  N(6)-(1,2-dicarboxyethyl)-AMP = fumarate + AMP [RHEA:16853]
  (2S)-2-[5-amino-1-(5-phospho-beta-D-ribosyl)imidazole-4-carboxamido]succinate = 5-amino-1-(5-phospho-beta-D-ribosyl)imidazole-4-carboxamide + fumarate [RHEA:23920]

Sub-pathway: IMP from 5-formamido-1-(5-phospho-D-ribosyl)imidazole-4-carboxamide
Step 1 of 1: IMP cyclohydrolase (EC 3.5.4.10); phosphoribosylaminoimidazolecarboxamide formyltransferase (EC 2.1.2.3). Genes: purH (FD13_GL000416, A0A0R2DG42)
  IMP + H2O = 5-formamido-1-(5-phospho-D-ribosyl)imidazole-4-carboxamide [RHEA:18445]
  (6R)-10-formyltetrahydrofolate + 5-amino-1-(5-phospho-beta-D-ribosyl)imidazole-4-carboxamide = 5-formamido-1-(5-phospho-D-ribosyl)imidazole-4-carboxamide + (6S)-5,6,7,8-tetrahydrofolate [RHEA:22192]
